23S rRNA modification in Mesomycoplasma hyopneumoniae 168-L

Genome GCF_000400855.1 (Mycoplasmota); 2 of 12 orthologous groups present.

- RlmH, 23S rRNA pseudoU1915 N3-methylase RlmH (COG1576; EC 2.1.1.177): MHP168L_RS00020 (WP_011205843.1, 152 aa)
- RluA, 23S rRNA- or tRNA-specific pseudouridine synthase RluA (COG0564; EC 5.4.99.28;EC 5.4.99.29): MHP168L_RS00075 (WP_014579524.1, 281 aa), MHP168L_RS02500 (WP_014579883.1, 304 aa)
Not found in this genome: RlmE (COG0293), RlmF (COG3129), RlmJ (COG2961), RlmK (COG1092), RlmL (COG0116), RlmM (COG2933), RlmN (COG0820), RlhA (COG0826), MrnC (COG1939), YhaM (COG3481)
